# Bostr.28625s0180 targets

Organism: Boechera stricta
Source: PlantRegMap
Method: promoter motif matches that lie in conserved elements or pass the FunTFBS conservation filter

Targets with a functional binding site (FunTFBS) (86):
Bostr.0556s0341, Bostr.0556s0508, Bostr.0556s0653, Bostr.0556s0695, Bostr.0568s0283, Bostr.0597s0135, Bostr.10064s0022, Bostr.10199s0118, Bostr.10273s0091, Bostr.10273s0484, Bostr.12659s0210, Bostr.12659s0338, Bostr.13158s0032, Bostr.13671s0136, Bostr.13671s0137, Bostr.13671s0418, Bostr.1460s0050, Bostr.15774s0066, Bostr.15774s0279, Bostr.15774s0280, Bostr.15774s0282, Bostr.18473s0150, Bostr.18473s0151, Bostr.18473s0190, Bostr.18473s0191,
Bostr.18473s0281, Bostr.18473s0333, Bostr.18473s0363, Bostr.19424s0448, Bostr.19424s0711, Bostr.19424s0850, Bostr.19424s0990, Bostr.19424s0991, Bostr.20055s0045, Bostr.20129s0116, Bostr.20129s0210, Bostr.20505s0096, Bostr.22157s0112, Bostr.22252s0032, Bostr.23794s0555, Bostr.23794s0671, Bostr.2392s0043, Bostr.25219s0031, Bostr.25219s0397, Bostr.25993s0138, Bostr.25993s0469, Bostr.26833s0514, Bostr.26833s0624, Bostr.26959s0185, Bostr.26959s0187,
Bostr.26959s0210, Bostr.27895s0146, Bostr.27895s0147, Bostr.27895s0162, Bostr.27991s0164, Bostr.28625s0315, Bostr.2902s0046, Bostr.2902s0048, Bostr.2902s0165, Bostr.2902s0222, Bostr.29827s0011, Bostr.29827s0211, Bostr.29827s0234, Bostr.2983s0112, Bostr.3359s0012, Bostr.3640s0099, Bostr.3640s0122, Bostr.4485s0014, Bostr.5022s0084, Bostr.5022s0133, Bostr.5224s0013, Bostr.6251s0040, Bostr.6864s0206, Bostr.6864s0243, Bostr.7128s0634,
Bostr.7128s0635, Bostr.7867s0327, Bostr.7867s0549, Bostr.7867s0897, Bostr.7867s1071, Bostr.7867s1158, Bostr.7867s1170, Bostr.7867s1249, Bostr.7867s1303, Bostr.7867s1596, Bostr.9638s0033

Targets with a motif in a conserved element (175):
Bostr.0556s0328, Bostr.0556s0507, Bostr.0556s0594, Bostr.0568s0025, Bostr.0568s0314, Bostr.0568s0398, Bostr.0568s0429, Bostr.0568s0555, Bostr.0597s0119, Bostr.0697s0063, Bostr.10040s0019, Bostr.10040s0201, Bostr.10040s0217, Bostr.10199s0113, Bostr.10199s0159, Bostr.10273s0023, Bostr.10273s0075, Bostr.10273s0448, Bostr.11793s0066, Bostr.12659s0209, Bostr.12659s0246, Bostr.12659s0387, Bostr.13129s0120, Bostr.13158s0002, Bostr.13158s0220,
Bostr.13175s0035, Bostr.13175s0092, Bostr.13208s0042, Bostr.13671s0392, Bostr.13671s0393, Bostr.14419s0012, Bostr.14547s0024, Bostr.14547s0025, Bostr.14547s0030, Bostr.1460s0087, Bostr.1460s0124, Bostr.15697s0168, Bostr.15697s0172, Bostr.15774s0059, Bostr.15774s0249, Bostr.17584s0017, Bostr.1774s0008, Bostr.18351s0083, Bostr.18351s0280, Bostr.18351s0286, Bostr.18351s0355, Bostr.18351s0422, Bostr.18473s0062, Bostr.18473s0089, Bostr.18473s0179,
Bostr.18473s0271, Bostr.19046s0083, Bostr.19424s0156, Bostr.19424s0421, Bostr.19424s0422, Bostr.19424s0592, Bostr.19424s0637, Bostr.19424s0766, Bostr.19424s0773, Bostr.20041s0002, Bostr.20129s0334, Bostr.20129s0400, Bostr.20505s0018, Bostr.20903s0066, Bostr.20903s0102, Bostr.2128s0082, Bostr.21942s0014, Bostr.22157s0179, Bostr.22252s0015, Bostr.22252s0187, Bostr.23794s0039, Bostr.23794s0089, Bostr.23794s0112, Bostr.23794s0188, Bostr.24513s0199,
Bostr.25219s0236, Bostr.25219s0267, Bostr.25219s0289, Bostr.25219s0323, Bostr.25219s0365, Bostr.25463s0047, Bostr.25463s0064, Bostr.25494s0036, Bostr.2570s0132, Bostr.2570s0279, Bostr.2570s0325, Bostr.25849s0017, Bostr.25993s0004, Bostr.25993s0066, Bostr.25993s0411, Bostr.25993s0489, Bostr.25993s0513, Bostr.25993s0571, Bostr.26092s0002, Bostr.2618s0033, Bostr.26527s0223, Bostr.26527s0410, Bostr.26613s0005, Bostr.26675s0116, Bostr.26675s0195,
Bostr.26833s0010, Bostr.26833s0542, Bostr.26833s0552, Bostr.26833s0677, Bostr.26833s0710, Bostr.26833s0738, Bostr.26959s0104, Bostr.26959s0350, Bostr.26959s0383, Bostr.27991s0185, Bostr.28625s0095, Bostr.28625s0163, Bostr.28625s0191, Bostr.28625s0271, Bostr.28625s0294, Bostr.2902s0042, Bostr.2902s0214, Bostr.2902s0233, Bostr.2902s0269, Bostr.29827s0215, Bostr.29827s0266, Bostr.30275s0045, Bostr.30275s0144, Bostr.30275s0151, Bostr.3148s0023,
Bostr.3148s0076, Bostr.3148s0264, Bostr.3288s0047, Bostr.3288s0105, Bostr.3288s0141, Bostr.3288s0210, Bostr.3359s0068, Bostr.3359s0163, Bostr.3640s0026, Bostr.3751s0046, Bostr.3877s0033, Bostr.4824s0023, Bostr.4824s0036, Bostr.5022s0043, Bostr.5022s0053, Bostr.5022s0099, Bostr.5022s0143, Bostr.5325s0004, Bostr.5325s0014, Bostr.5763s0031, Bostr.6251s0114, Bostr.6251s0115, Bostr.6251s0119, Bostr.6758s0045, Bostr.6864s0114,
Bostr.6864s0169, Bostr.7128s0094, Bostr.7128s0275, Bostr.7128s0569, Bostr.7305s0065, Bostr.7867s0042, Bostr.7867s0103, Bostr.7867s0155, Bostr.7867s0222, Bostr.7867s0398, Bostr.7867s0466, Bostr.7867s0469, Bostr.7867s0686, Bostr.7867s0984, Bostr.7867s1196, Bostr.7867s1359, Bostr.7867s1382, Bostr.7867s1426, Bostr.7867s1488, Bostr.7867s1568, Bostr.7867s1583, Bostr.8819s0056, Bostr.8819s0121, Bostr.8819s0145, Bostr.9638s0032
